One subsystem of AGORA2 Sellimonas intestinalis BR72, a genome-scale metabolic model of Sellimonas intestinalis BR72, version 2.01: 8 reactions and 12 genes.

- D-Glutamate <-> L-glutamate in the cytosol. glutamate racemase (EC 5.1.1.3), encoded by AOA56_RS08720.
- ATP + L-glutamate + Ammonium -> ADP + L-glutamine + H+ + phosphate in the cytosol. Glutamine Synthetase (EC 6.3.1.2), encoded by (AOA56_RS14220 or AOA56_RS08805) or AOA56_RS14195.
- L-glutamine + H2O -> L-glutamate + Ammonium in the cytosol. glutaminase (EC 1.4.1.13, 1.4.7.1, 3.5.1.2, 3.5.1.38, 4.3.3.6, 6.3.4.2, 6.3.5.2, 6.3.5.4, 6.3.5.5), encoded by AOA56_RS08875 or AOA56_RS01615.
- L-glutamate + H2O + NAD+ -> 2-Oxoglutarate + H+ + NADH + Ammonium in the cytosol. glutamate dehydrogenase (NAD) (EC 1.4.1.4), encoded by AOA56_RS07575.
- L-glutamate + H2O + NADP+ <-> 2-Oxoglutarate + H+ + NADPH + Ammonium in the cytosol. glutamate dehydrogenase (NADP) (EC 1.4.1.4), encoded by AOA56_RS05190 or AOA56_RS07575.
- 2 L-glutamate + NADP+ <-> 2-Oxoglutarate + L-glutamine + H+ + NADPH in the cytosol. L-Glutamate:NADP+ oxidoreductase (transaminating) (EC 1.4.1.13), encoded by (AOA56_RS04600 or AOA56_RS14205) and AOA56_RS14200.
- 1-Pyrroline-5-carboxylate + 2 H2O + NAD+ -> L-glutamate + H+ + NADH in the cytosol. 1-pyrroline-5-carboxylate dehydrogenase (EC 1.5.1.12), encoded by AOA56_RS04445.
- L-Glutamate 5-semialdehyde + H2O + NAD+ -> L-glutamate + 2 H+ + NADH in the cytosol. 1-pyrroline-5-carboxylate dehydrogenase (EC 1.5.1.12), encoded by AOA56_RS04445.

Genes: AOA56_RS14220, AOA56_RS08805, AOA56_RS14195, AOA56_RS07575, AOA56_RS05190, AOA56_RS08875, AOA56_RS01615, AOA56_RS04600, AOA56_RS14205, AOA56_RS14200, AOA56_RS08720, AOA56_RS04445

Subsystem: Glutamate metabolism